Degradation of cysteine and homocysteine

Organism: Xenopus tropicalis
Source: Reactome R-XTR-1614558; GO: sulfur amino acid catabolic process (GO:0000098)

Inferred computationally, by protein orthology, from the curated human pathway; names of forms and residue numbers follow that pathway's proteins.

Part of: Sulfur amino acid metabolism
Sub-pathways:
- Sulfide oxidation to sulfate

Evidence (PubMed): 20162368

Steps, following the curated links (steps without a link are placed after those that make their inputs):

Reaction 1: MPST transfers sulfur atom from 3MPYR to form CysS248-MPST
Inputs: MPST + 3MPYR
Outputs: PYR + CysS248-MPST
Takes place in: mitochondrial matrix
Catalysed by: MPST, sulfurtransferase activity (EC 2.8.1)
Where:
  3MPYR = 3-mercaptopyruvate
  PYR = pyruvate
  CysS248-MPST: with L-cysteine persulfide at 248
Evidence (PubMed): 25267801, 24055470, 26437775, 29055825, 23413359, 23646934, 27484215, 28874874
Next: step 2

Reaction 2: MPST and TXN2 enable the synthesis of disulfanide from CysS248-MPST
Inputs: TXN2 + CysS248-MPST
Outputs: 2xHC-TXN2 + HSS- + MPST
Takes place in: mitochondrial matrix
Catalysed by: CysS248-MPST:TXN2, oxidoreductase activity, acting on a sulfur group of donors, disulfide as acceptor (active unit: TXN2) (EC 1.8.4)
Where:
  2xHC-TXN2: with L-cystine (cross-link) at 90
  HSS- = disulfanide
  CysS248-MPST:TXN2 = complex of TXN2, CysS248-MPST
Evidence (PubMed): 16195549, 23698001, 29055825, 23413359, 28874874
Next: step 5, step 6, step 3, step 1

Reaction 3: MPST transfers sulfur atom from 3MPYR to HSO3- to form S2O3(2-) and PYR
Inputs: HSO3- + 3MPYR
Outputs: PYR + S2O3(2-)
Takes place in: mitochondrial matrix
Catalysed by: MPST, sulfurtransferase activity (EC 2.8.1)
Where:
  HSO3- = hydrogensulfite
  S2O3(2-) = trioxidosulfanidosulfate(1-)
Evidence (PubMed): 19605461, 23698001, 20191298, 21527544, 18855522, 21937432
Next: step 4
Leads on, in another pathway, to: Thiosulfate can transfer its sulfur atom to glutathione (in Sulfide oxidation to sulfate)

Reaction 4: TST transfers sulfur from S2O3(2-) to HCN to form HSCN
Inputs: HCN [mitochondrial matrix] + S2O3(2-) [mitochondrial matrix]
Outputs: SO3(2-) [mitochondrial matrix] + 2 H+ [peroxisomal matrix] + HSCN [mitochondrial matrix]
Catalysed by: LOC100492858 [mitochondrial matrix], thiosulfate-cyanide sulfurtransferase activity (EC 2.8.1.1)
Where:
  HCN = hydrogen cyanide
  SO3(2-) = sulfite
  HSCN = thiocyanate
Evidence (PubMed): 3526995, 9070219, 26140275, 21285466, 19625201, 18872649

Reaction 5: MPST transfers sulfur from 3MPYR to HCN to form HSCN
Inputs: HCN + 3MPYR
Outputs: PYR + HSCN
Takes place in: mitochondrial matrix
Catalysed by: MPST, sulfurtransferase activity (EC 2.8.1)
Evidence (PubMed): 3526995, 26140275, 21285466, 10506943, 22392971, 20705081, 28412453, 19625201, 18872649

Reaction 6: MPST transfers sulfur from sulfanegen to HCN to form HSCN
Inputs: 2 HCN + sulfanegen
Outputs: 2 PYR + 2 HSCN
Takes place in: mitochondrial matrix
Catalysed by: MPST, sulfurtransferase activity (EC 2.8.1)
Where:
  sulfanegen = sulfanegen [Guide to Pharmacology:9830]
Evidence (PubMed): 3526995, 26140275, 21285466, 22392971, 12871026, 20705081, 27308865

Reaction 7: ADO oxidises 2AET to HTAU
Inputs: 2AET + O2
Outputs: HTAU + H+
Takes place in: cytosol
Catalysed by: ADO:Fe2+, cysteamine dioxygenase activity (EC 1.13.11.19)
Where:
  2AET = cysteaminium
  HTAU = hypotaurine zwitterion
  ADO:Fe2+ = complex of ADO, Fe2+
Evidence (PubMed): 17581819
Next: step 9

Reaction 8: PXLP-K333-GADL1 decarboxylates CSA to HTAU
Inputs: CSA + H+
Outputs: HTAU + CO2
Takes place in: cytosol
Catalysed by: PXLP-K333-GADL1 dimer, carboxy-lyase activity (EC 4.1.1)
Where:
  CSA = 3-sulfino-L-alanine(1-)
  PXLP-K333-GADL1 dimer = complex of 2 PXLP-K333-GADL1
  PXLP-K333-GADL1: with N6-pyridoxal phosphate-L-lysine at 333
Evidence (PubMed): 22718265, 29372909, 23038267
Next: step 9

Reaction 9: FMO1:FAD oxidizes HTAU to TAU
Inputs: HTAU + H+ + O2 + NADPH
Outputs: H2O + NADP+ + TAU
Takes place in: cytosol
Catalysed by: FMO1:FAD [endoplasmic reticulum membrane], hypotaurine monooxygenase activity (active unit: fmo3) (EC 1.14.13.8)
Where:
  TAU = taurine zwitterion
  FMO1:FAD = complex of fmo3, FAD
Evidence (PubMed): 32156684

Reaction 10: Excess cysteine yields lanthionine and H2S
Inputs: 2 L-Cys
Outputs: H2S + L-Lanthionine + H+
Takes place in: cytosol
Catalysed by: PXLP-K212-CTH tetramer, carbon-sulfur lyase activity (EC 4.4)
Activated by: L-Cys
Where:
  L-Cys = L-cysteine zwitterion
  H2S = hydrosulfide
  L-Lanthionine = L-lanthionine dizwitterion
  PXLP-K212-CTH tetramer = complex of 4 PXLP-K212-CTH
  PXLP-K212-CTH: with N6-pyridoxal phosphate-L-lysine at 212
Evidence (PubMed): 19261609, 10212249
Follows, from another pathway: PXLP-K212-CTH cleaves L-Cystathionine (in Cysteine formation from homocysteine)

Reaction 11: Excess homocysteine yields homolanthionine and H2S
Inputs: 2 HCYS
Outputs: H2S + H+ + HLAN
Takes place in: cytosol
Catalysed by: PXLP-K212-CTH tetramer, carbon-sulfur lyase activity (EC 4.4)
Activated by: HCYS
Where:
  HCYS = L-homocysteine zwitterion
  HLAN = L-homolanthionine dizwitterion
Evidence (PubMed): 19261609, 10212249
Follows, from another pathway: AHCY:NAD+ tetramer hydrolyses AdoHcy (in Sulfur amino acid metabolism)

Reaction 12: Homocysteine is degraded to oxobutanoate and H2S
Inputs: H2O + HCYS
Outputs: H2S + NH4+ + H+ + 2OBUTA
Takes place in: cytosol
Catalysed by: PXLP-K212-CTH tetramer, homocysteine desulfhydrase activity (EC 4.4.1.2)
Where:
  2OBUTA = 2-oxobutanoate
Evidence (PubMed): 19261609, 10212249
Follows, from another pathway: AHCY:NAD+ tetramer hydrolyses AdoHcy (in Sulfur amino acid metabolism)

Reaction 13: Cysteine is degraded to pyruvate and H2S
Inputs: H2O + L-Cys
Outputs: H2S + NH4+ + H+ + PYR
Takes place in: cytosol
Catalysed by: PXLP-K212-CTH tetramer, carbon-sulfur lyase activity (EC 4.4)
Evidence (PubMed): 19261609, 10212249
Follows, from another pathway: PXLP-K212-CTH cleaves L-Cystathionine (in Cysteine formation from homocysteine)

Reaction 14: CDO1:Fe2+ oxidises L-Cys to 3-Sulfinoalanine
Inputs: O2 + L-Cys
Outputs: 3-Sulfinoalanine + H+
Takes place in: cytosol
Catalysed by: CDO1:Fe2+, cysteine dioxygenase activity (EC 1.13.11.20)
Where:
  3-Sulfinoalanine = 3-sulfino-L-alanine(1-)
  CDO1:Fe2+ = complex of CDO1, Fe2+
Evidence (PubMed): 17135237
Follows, from another pathway: PXLP-K212-CTH cleaves L-Cystathionine (in Cysteine formation from homocysteine)

Participating genes (sub-pathways included) (13): LOC100492858, ado, cdo1, cth, ethe1, fmo3, gadl1, mpst, slc25a10, sqor, suox, tstd1, txn2